Organism: Ananas comosus
Source: MapMan bin assignment (PLAZA 5.0)

Component (1):
Aco000850

E2 component Ubc7/13/14 (2):
LOC109723981, Aco014200

Adaptor component HRD3 (2):
- LOC109706009 (ERAD-associated E3 ubiquitin-protein ligase component HRD3)
- Aco024645

Substrate recruitment component OS9 (1):
- LOC109725280 (protein OS-9 homolog)

Plant-specific component EBS7 (1):
Aco007490

Plant-specific component PAWH (1):
- LOC109716225 (uncharacterized LOC109716225)

MapMan bin: Protein homeostasis > ubiquitin-proteasome system > membrane-associated protein degradation > ER-associated protein degradation (ERAD) > HRD1 E3 ubiquitin ligase complex
Identifier: 19.2.4.2.1
Parent bin: Protein homeostasis > ubiquitin-proteasome system > membrane-associated protein degradation > ER-associated protein degradation (ERAD)
Child terms with annotated genes: Protein homeostasis > ubiquitin-proteasome system > membrane-associated protein degradation > ER-associated protein degradation (ERAD) > HRD1 E3 ubiquitin ligase complex > E3 ubiquitin ligase component HRD1 (1); Protein homeostasis > ubiquitin-proteasome system > membrane-associated protein degradation > ER-associated protein degradation (ERAD) > HRD1 E3 ubiquitin ligase complex > E2 ubiquitin-conjugating component Ubc7/13/14 (2); Protein homeostasis > ubiquitin-proteasome system > membrane-associated protein degradation > ER-associated protein degradation (ERAD) > HRD1 E3 ubiquitin ligase complex > adaptor protein component HRD3 (2); Protein homeostasis > ubiquitin-proteasome system > membrane-associated protein degradation > ER-associated protein degradation (ERAD) > HRD1 E3 ubiquitin ligase complex > substrate recruitment component OS9 (1); Protein homeostasis > ubiquitin-proteasome system > membrane-associated protein degradation > ER-associated protein degradation (ERAD) > HRD1 E3 ubiquitin ligase complex > associated plant-specific component EBS7 (1); Protein homeostasis > ubiquitin-proteasome system > membrane-associated protein degradation > ER-associated protein degradation (ERAD) > HRD1 E3 ubiquitin ligase complex > associated plant-specific component PAWH (1)
